L-lysine biosynthesis via AAA pathway in Aspergillus bertholletiae

Class: Amino-acid biosynthesis. Proteins placed by automatic annotation (unreviewed entries).

Sub-pathway: L-alpha-aminoadipate from 2-oxoglutarate
Step 1 of 5: homocitrate synthase (EC 2.3.3.14). Genes: BDV26DRAFT_33812 (A0A5N7AY42)
  acetyl-CoA + 2-oxoglutarate + H2O = (2R)-homocitrate + CoA + H(+) [RHEA:12929]
Step 3 of 5: homoaconitate hydratase (EC 4.2.1.36). Genes: BDV26DRAFT_200552 (A0A5N7B821)
  (2R,3S)-homoisocitrate = cis-homoaconitate + H2O [RHEA:15485]

Sub-pathway: L-lysine from L-alpha-aminoadipate (fungal route)
Step 1 of 3: L-aminoadipate-semialdehyde dehydrogenase (EC 1.2.1.31); L-2-aminoadipate reductase (EC 1.2.1.95). Genes: BDV26DRAFT_81601 (A0A5N7ASR6)
  (S)-2-amino-6-oxohexanoate + NADP(+) + H2O = L-2-aminoadipate + NADPH + 2 H(+) [RHEA:12304]
  (S)-2-amino-6-oxohexanoate + AMP + diphosphate + NADP(+) = L-2-aminoadipate + NADPH + ATP + H(+) [RHEA:46936]
  (S)-2-amino-6-oxohexanoate + NAD(+) + H2O = L-2-aminoadipate + NADH + 2 H(+) [RHEA:12308]
Step 3 of 3: saccharopine dehydrogenase (NAD(+), L-lysine-forming) (EC 1.5.1.7). Genes: BDV26DRAFT_286036 (A0A5N7ATK1)
  L-saccharopine + NAD(+) + H2O = L-lysine + 2-oxoglutarate + NADH + H(+) [RHEA:12440]
